# Lipid metabolism > fatty acid biosynthesis > fatty acid desaturation > delta-9 stearoyl-ACP desaturase

Organism: Micromonas commoda
Source: MapMan bin assignment (PLAZA 5.0)

Genes assigned to this bin (1):
- MCO03G592

Identifier: 5.1.7.2
Parent bin: Lipid metabolism > fatty acid biosynthesis > fatty acid desaturation
